N-linked glycan biosynthetic pathway
Mus musculus, Rat Genome Database Pathway Ontology annotations

Those metabolic reactions involved in the synthesis of N-linked glycans. A 14 residue sugar is first built on a dolichol carrier and then attached to the amide group of an asparagine of a nascent polypeptide chain. The asparagine is in a specific amino acid sequence. Subsequent processing involves removal as well as addition of various sugars and produces a wide range of N-glycan structures.

Identifier: PW:0000192
Parent terms: is a glycan metabolic pathway
Evidence codes: IEA electronic annotation

Genes annotated directly: IEA from KEGG (50):
- Mgat3 (mannoside acetylglucosaminyltransferase 3)
- Mgat5b (mannoside acetylglucosaminyltransferase 5, isoenzyme B)
- Rpn1 (ribophorin I)
- Man1c1 (mannosidase, alpha, class 1C, member 1)
- Dpm1 (dolichyl-phosphate mannosyltransferase subunit 1, catalytic)
- Alg11 (ALG11 alpha-1,2-mannosyltransferase)
- Dolk (dolichol kinase)
- St6gal2 (beta galactoside alpha 2,6 sialyltransferase 2)
- Alg12 (ALG12 alpha-1,6-mannosyltransferase)
- Mgat2 (mannoside acetylglucosaminyltransferase 2)
- Alg9 (ALG9 alpha-1,2-mannosyltransferase)
- Mogs (mannosyl-oligosaccharide glucosidase)
- Man1b1 (mannosidase, alpha, class 1B, member 1)
- Dpagt1 (dolichyl-phosphate N-acetylglucosaminephosphotransferase 1)
- Man1a2 (mannosidase, alpha, class 1A, member 2)
- Stt3a (STT3, subunit of the oligosaccharyltransferase complex, homolog A (S. cerevisiae))
- Mgat4d (MGAT4 family, member D)
- Alg2 (ALG2 alpha-1,3/1,6-mannosyltransferase)
- B4galt1 (UDP-Gal:betaGlcNAc beta 1,4- galactosyltransferase, polypeptide 1)
- Dolpp1 (dolichyl pyrophosphate phosphatase 1)
- Dpm2 (dolichyl-phosphate mannosyltransferase subunit 2, regulatory)
- Dpm3 (dolichyl-phosphate mannosyltransferase polypeptide 3)
- St6gal1 (beta galactoside alpha 2,6 sialyltransferase 1)
- Alg13 (asparagine-linked glycosylation 13)
- Alg14 (asparagine-linked glycosylation 14)
- Mgat4c (MGAT4 family, member C)
- Alg6 (ALG6 alpha-1,3-glucosyltransferase)
- Dad1 (defender against cell death 1)
- Mgat4b (mannoside acetylglucosaminyltransferase 4, isoenzyme B)
- Man2a2 (mannosidase 2, alpha 2)
- B4galt3 (UDP-Gal:betaGlcNAc beta 1,4-galactosyltransferase, polypeptide 3)
- Mgat5 (mannoside acetylglucosaminyltransferase 5)
- B4galt2 (UDP-Gal:betaGlcNAc beta 1,4- galactosyltransferase, polypeptide 2)
- Fut8 (fucosyltransferase 8)
- Rft1 (RFT1 homolog)
- Mgat4a (mannoside acetylglucosaminyltransferase 4, isoenzyme A)
- Rpn2 (ribophorin II)
- Man1a (mannosidase 1, alpha)
- Stt3b (STT3, subunit of the oligosaccharyltransferase complex, homolog B (S. cerevisiae))
- Alg3 (ALG3 alpha-1,3- mannosyltransferase)
- Man2a1 (mannosidase 2, alpha 1)
- Alg10 (ALG10 alpha-1,2-glucosyltransferase)
- Alg1 (ALG1 chitobiosyldiphosphodolichol beta-mannosyltransferase)
- Mgat1 (mannoside acetylglucosaminyltransferase 1)
- Alg8 (ALG8 alpha-1,3-glucosyltransferase)
- Alg5 (ALG5 dolichyl-phosphate beta-glucosyltransferase)
- Ddost (dolichyl-di-phosphooligosaccharide-protein glycotransferase)
- Glt28d2 (glycosyltransferase 28 domain containing 2)
- Ganab (alpha glucosidase 2 alpha neutral subunit)
- Tusc3 (tumor suppressor candidate 3)
